L-serine biosynthesis in Gordonia insulae

Class: Amino-acid biosynthesis. Proteins placed by automatic annotation (unreviewed entries).

Sub-pathway: L-serine from 3-phospho-D-glycerate
Step 1 of 3: phosphoglycerate dehydrogenase (EC 1.1.1.95); 2-oxoglutarate reductase (EC 1.1.1.399). Genes: serA (D7316_05464, A0A3G8JV91)
  (2R)-3-phosphoglycerate + NAD(+) = 3-phosphooxypyruvate + NADH + H(+) [RHEA:12641]
  (R)-2-hydroxyglutarate + NAD(+) = 2-oxoglutarate + NADH + H(+) [RHEA:49612]
Step 2 of 3: phosphoserine transaminase (EC 2.6.1.52). Genes: serC (D7316_01965, A0A3G8JLP5)
  O-phospho-L-serine + 2-oxoglutarate = 3-phosphooxypyruvate + L-glutamate [RHEA:14329]
  4-(phosphooxy)-L-threonine + 2-oxoglutarate = (R)-3-hydroxy-2-oxo-4-phosphooxybutanoate + L-glutamate [RHEA:16573]
Step 3 of 3: phosphoserine phosphatase (EC 3.1.3.3). Genes: serB2 (D7316_05408, A0A3G8JUN7)
  O-phospho-D-serine + H2O = D-serine + phosphate [RHEA:24873]
  O-phospho-L-serine + H2O = L-serine + phosphate [RHEA:21208]
